# Sulfur metabolism - Cellvibrio sp. PSBB006
KEGG pathway cell00920
Organism: Cellvibrio sp. PSBB006 (Prokaryotes > Bacteria > other Gammaproteobacteria > Cellvibrio)
Genes are placed on KEGG's reference pathway by orthology. The organism may not use every step.
Class: Metabolism > Energy metabolism

Sulfur is an essential element for life and the metabolism of organic sulfur compounds plays an important role in the global sulfur cycle. Sulfur occurs in various oxidation states ranging from +6 in sulfate to -2 in sulfide (H2S). Sulfate reduction can occur in both an energy consuming assimilatory pathway and an energy producing dissimilatory pathway. The assimilatory pathway, which is found in a wide range of organisms, produces reduced sulfur compounds for the biosynthesis of S-containing amino acids and does not lead to direct excretion of sulfide. In the dissimilatory pathway, which is restricted to obligatory anaerobic bacterial and archaeal lineages, sulfate (or sulfur) is the terminal electron acceptor of the respiratory chain producing large quantities of inorganic sulfide. Both pathways start from the activation of sulfate by reaction with ATP to form adenylyl sulfate (APS). In the assimilatory pathway APS is converted to 3'-phosphoadenylyl sulfate (PAPS) and then reduced to sulfite, and sulfite is further reduced to sulfide by the assimilatory sulfite reductase. In the dissimilatory pathway APS is directly reduced to sulfite, and sulfite is further reduced to sulfide by the dissimilatory sulfite reductase. The capacity for oxidation of sulfur is quite widespread among bacteria and archaea, comprising phototrophs and chemolithoautotrophs. The SOX (sulfur-oxidation) system is a well-known sulfur oxidation pathway and is found in both photosynthetic and non-photosynthetic sulfur-oxidizing bacteria. Green sulfur bacteria and purple sulfur bacteria carry out anoxygenic photosynthesis with reduced sulfur compounds such as sulfide and elemental sulfur, as well as thiosulfate (in some species with the SOX system), as the electron donor for photoautotrophic growth. In some chemolithoautotrophic sulfur oxidizers (such as Thiobacillus denitrificans), it has been suggested that dissimilatory sulfur reduction enzymes operate in the reverse direction, forming a sulfur oxidation pathway from sulfite to APS and then to sulfate.

[Assimilatory sulfate reduction, sulfate => H2S (module M00176, complete in this genome)]
1) Sulfate <=> Adenylyl sulfate. ATP + Sulfate <=> Diphosphate + Adenylyl sulfate (R00529, EC 2.7.7.4). Catalysed by sulfate adenylyltransferase subunit 1: CBR65_02990; sulfate adenylyltransferase subunit 2: CBR65_02985.
2) Adenylyl sulfate => 3'-Phosphoadenylyl sulfate. ATP + Adenylyl sulfate <=> ADP + 3'-Phosphoadenylyl sulfate (R00509, EC 2.7.1.25). Catalysed by adenylylsulfate kinase: CBR65_09815.
3) 3'-Phosphoadenylyl sulfate => Sulfite. Thioredoxin + 3'-Phosphoadenylyl sulfate <=> Thioredoxin disulfide + Sulfite + Adenosine 3',5'-bisphosphate (R02021, EC 1.8.4.8). Catalysed by phosphoadenosine phosphosulfate reductase: CBR65_03025.
4) Sulfite <=> Hydrogen sulfide. Hydrogen sulfide + 3 NADP+ + 3 H2O <=> Sulfite + 3 NADPH + 3 H+ (R00858, EC 1.8.1.2). Catalysed by sulfite reductase (NADPH) flavoprotein alpha-component: CBR65_06185, CBR65_09895; sulfite reductase (NADPH) hemoprotein beta-component: CBR65_06785.

[Further reactions]
* 3-(Methylthio)propanoyl-CoA => 3-(Methylthio)acryloyl-CoA. 3-(Methylthio)propanoyl-CoA + Acceptor <=> 3-(Methylthio)acryloyl-CoA + Reduced acceptor (R11130, EC 1.3.99.41). Catalysed by 3-(methylsulfanyl)propanoyl-CoA dehydrogenase: CBR65_06815.
* L-Serine => O-Acetyl-L-serine. L-Serine + Acetyl-CoA <=> O-Acetyl-L-serine + CoA (R00586, EC 2.3.1.30). Catalysed by serine O-acetyltransferase: CBR65_09625, CBR65_10625.
* 3'-Phosphoadenylyl sulfate => Adenylyl sulfate. 3'-Phosphoadenylyl sulfate + H2O <=> Adenylyl sulfate + Orthophosphate (R00508, EC 3.1.3.7). Catalysed by 3'(2'), 5'-bisphosphate nucleotidase: CBR65_15075.
* O-Succinyl-L-homoserine + Hydrogen sulfide => Succinate + L-Homocysteine. O-Succinyl-L-homoserine + Hydrogen sulfide <=> L-Homocysteine + Succinate (R01288, EC 2.5.1.-). Catalysed by O-succinylhomoserine sulfhydrylase: CBR65_02625.
* Hydrogen sulfide => Polysulfide. n Hydrogen sulfide + n Quinone <=> Polysulfide + n Hydroquinone (R10152, EC 1.8.5.4). Catalysed by sulfide:quinone oxidoreductase: CBR65_07270.
* S-Sulfanylglutathione => Sulfite. S-Sulfanylglutathione + Oxygen + H2O <=> Glutathione + Sulfite (R08678, EC 1.13.11.18). Catalysed by sulfur dioxygenase: CBR65_07290.
* Thiosulfate => Sulfite. Thiosulfate + Cyanide ion <=> Sulfite + Thiocyanate (R01931, EC 2.8.1.1). Catalysed by thiosulfate/3-mercaptopyruvate sulfurtransferase: CBR65_04365, CBR65_16485.
* L-Homoserine => O-Succinyl-L-homoserine. Succinyl-CoA + L-Homoserine <=> CoA + O-Succinyl-L-homoserine (R01777, EC 2.3.1.46). Catalysed by homoserine O-acetyltransferase/O-succinyltransferase: CBR65_11535.

[Other genes on the map]
* CBR65_11335: ABC transporter permease [K23163]
* CBR65_11330: sulfate ABC transporter permease subunit CysT [K02046]
* CBR65_11325: sulfate ABC transporter permease subunit CysW [K02047]
* CBR65_11320: sulfate ABC transporter ATP-binding protein [K02045; EC 7.3.2.3]
* CBR65_18025: sulfonate ABC transporter substrate-binding protein [K15553]
* CBR65_18020: ABC transporter permease [K15554]
* CBR65_18010: sulfonate ABC transporter ATP-binding protein [K15555; EC 7.6.2.14]

[Compounds on the reference map, across all species]
Acetate; Succinate; 3'-Phosphoadenylyl sulfate; Adenosine 3',5'-bisphosphate; Sulfate; L-Serine; Acetaldehyde; Sulfur; Sulfite; L-Cysteine; L-Homocysteine; Adenylyl sulfate; Taurine; L-Homoserine; Hydrogen sulfide; Thiosulfate; Methanethiol; Dimethyl sulfide; O-Acetyl-L-serine; O-Succinyl-L-homoserine; Trithionate; Tetrathionate; 2-(Methylthio)ethanesulfonate; S,S-Dimethyl-beta-propiothetin; 3-(Methylthio)propanoate; Dimethyl sulfone; Dimethyl sulfoxide; Methanesulfonic acid; Alkanesulfonate; S-Sulfanylglutathione; Polysulfide; 3-(Methylthio)propanoyl-CoA; 3-(Methylthio)acryloyl-CoA; Protein-trisulfide

[Modules complete in this genome]
* Assimilatory sulfate reduction, sulfate => H2S (M00176)

[Related pathways]
* Glycine, serine and threonine metabolism; Cysteine and methionine metabolism; Methane metabolism; Other carbon fixation pathways
